One subsystem of EMBL GEMs Acidiphilium multivorum AIU301, a genome-scale metabolic model of Acidiphilium multivorum AIU301: 118 reactions and 70 genes.
The model file names no subsystems; reactions are grouped by the subsystem or pathway that their identifiers have in BiGG, VMH, KEGG or MetaCyc, so a group may be only a fragment of its pathway.

1. 2-Acyl-sn-glycero-3-phosphoethanolamine (n-C12:0) transporter via facilitated diffusion (periplasm)
   2-Acyl-sn-glycero-3-phosphoethanolamine (n-C12:0) [periplasm] => 2-Acyl-sn-glycero-3-phosphoethanolamine (n-C12:0) [cytosol]

2. 2-Acyl-sn-glycero-3-phosphoethanolamine (n-C14:0) transporter via facilitated diffusion (periplasm)
   2-Acyl-sn-glycero-3-phosphoethanolamine (n-C14:0) [periplasm] => 2-Acyl-sn-glycero-3-phosphoethanolamine (n-C14:0) [cytosol]

3. 2-Acyl-sn-glycero-3-phosphoethanolamine (n-C14:1) transporter via facilitated diffusion (periplasm)
   2-Acyl-sn-glycero-3-phosphoethanolamine (n-C14:1) [periplasm] => 2-Acyl-sn-glycero-3-phosphoethanolamine (n-C14:1) [cytosol]

4. 2-Acyl-sn-glycero-3-phosphoethanolamine (n-C16:1) transporter via facilitated diffusion (periplasm)
   2-Acyl-sn-glycero-3-phosphoethanolamine (n-C16:1) [periplasm] => 2-Acyl-sn-glycero-3-phosphoethanolamine (n-C16:1) [cytosol]

5. 2-Acyl-sn-glycero-3-phosphoethanolamine (n-C18:1) transporter via facilitated diffusion (periplasm)
   2-Acyl-sn-glycero-3-phosphoethanolamine (n-C18:1) [periplasm] => 2-Acyl-sn-glycero-3-phosphoethanolamine (n-C18:1) [cytosol]

6. 2DHGLCNkt tpp
   H+ [periplasm] + 2-Dehydro-D-gluconate [periplasm] => H+ [cytosol] + 2-Dehydro-D-gluconate [cytosol]
   Genes: WP_007423676.1

7. D Glycerate 2 phosphate phosphate antiporter periplasm
   Phosphate [cytosol] + D-Glycerate 2-phosphate [periplasm] => D-Glycerate 2-phosphate [cytosol] + Phosphate [periplasm]

8. 3 Phospho D glycerate phosphate antiporter periplasm
   Phosphate [cytosol] + 3-Phospho-D-glycerate [periplasm] => 3-Phospho-D-glycerate [cytosol] + Phosphate [periplasm]

9. 4-hydroxybenzoaldehyde transport in via proton symport  (periplasm)
   H+ [periplasm] + 4-Hydroxybenzaldehyde [periplasm] => H+ [cytosol] + 4-Hydroxybenzaldehyde [cytosol]

10. 4 hydroxyphenylacetate transport in via proton symport periplasm
   H+ [periplasm] + 4-Hydroxyphenylacetate [periplasm] => H+ [cytosol] + 4-Hydroxyphenylacetate [cytosol]
   Genes: WP_007421408.1 or WP_007423840.1 or WP_013639148.1

11. 4-hydroxy-L-threonine transport
   H+ [periplasm] + 4-Hydroxy-L-threonine [periplasm] <=> 4-Hydroxy-L-threonine [cytosol] + H+ [cytosol]

12. Cisaconitate transport periplasm
   Cis-Aconitate [periplasm] => Cis-Aconitate [cytosol]

13. D-alanyl-D-alanine (DalaDala) transport via ABC system (periplasm)
   ATP [cytosol] + H2O [cytosol] + D-Alanyl-D-alanine [periplasm] => ADP [cytosol] + D-Alanyl-D-alanine [cytosol] + H+ [cytosol] + Phosphate [cytosol]
   Genes: WP_012040408.1 and WP_013635093.1 and WP_013635095.1 and WP_013639571.1 and WP_013639572.1

14. L-arabinose transport via proton antiport (periplasm)
   L-Arabinose [cytosol] + H+ [periplasm] => H+ [cytosol] + L-Arabinose [periplasm]
   Genes: WP_013640855.1

15. L-arginine transport out via proton antiport (cytoplasm to periplasm)
   L-Arginine [cytosol] + H+ [periplasm] => H+ [cytosol] + L-Arginine [periplasm]
   Genes: WP_007424325.1

16. Arsenite efflux via ATP hydrolysis (periplasm), EC 3.6.3.16
   Arsenite [cytosol] + ATP [cytosol] + H2O [cytosol] => ADP [cytosol] + H+ [cytosol] + Phosphate [cytosol] + Arsenite [periplasm]
   Genes: WP_013641042.1

17. Arsenate reversible transport via symport (periplasm)
   H+ [periplasm] + Arsenate [periplasm] <=> Arsenate [cytosol] + H+ [cytosol]

18. Butanol transport via proton symport (periplasm)
   H+ [periplasm] + Butanol [periplasm] <=> H+ [cytosol] + Butanol [cytosol]

19. Butyrate transport via proton symport, reversible (periplasm)
   Butyrate (n-C4:0) [periplasm] + H+ [periplasm] <=> Butyrate (n-C4:0) [cytosol] + H+ [cytosol]

20. Benzoate transport in via proton symport (periplasm)
   H+ [periplasm] + Benzoate [periplasm] => H+ [cytosol] + Benzoate [cytosol]
   Genes: WP_013640023.1

21. Calcium transport via ABC system (periplasm), EC 3.6.3.8
   ATP [cytosol] + H2O [cytosol] + Calcium [periplasm] => ADP [cytosol] + Calcium [cytosol] + H+ [cytosol] + Phosphate [cytosol]
   Genes: WP_013641230.1

22. Cadmium (Cd+2) transport out via proton antiport (periplasm)
   Cadmium [cytosol] + H+ [periplasm] + Potassium [periplasm] => H+ [cytosol] + Potassium [cytosol] + Cadmium [periplasm]
   Genes: WP_013634888.1 and WP_013634890.1 and WP_013640068.1 and WP_081479235.1

23. CO2 transporter via diffusion (periplasm)
   CO2 [periplasm] <=> CO2 [cytosol]
   Genes: none (spontaneous)

24. Cobalt transport out via proton antiporter (periplasm)
   Co2+ [cytosol] + H+ [periplasm] + Potassium [periplasm] => H+ [cytosol] + Potassium [cytosol] + Co2+ [periplasm]
   Genes: WP_013634888.1 and WP_013634890.1 and WP_013640068.1 and WP_081479235.1

25. L-carnitine outward transport (H+ antiport)
   L-Carnitine [periplasm] + H+ [periplasm] <=> L-Carnitine [cytosol] + H+ [cytosol]
   Genes: WP_013640582.1

26. D-arabinose transport via proton antiport (periplasm)
   H+ [periplasm] + D Arabinose [cytosol] => H+ [cytosol] + D Arabinose [periplasm]
   Genes: WP_013639490.1 or WP_013640855.1

27. Deoxy D ribose transport via proton symport periplasm
   H+ [periplasm] + Deoxyribose [periplasm] <=> H+ [cytosol] + Deoxyribose [cytosol]

28. 1-deoxy-d-xyluose transport
   H+ [periplasm] + 1-deoxy-D-xylulose [periplasm] => 1-deoxy-D-xylulose [cytosol] + H+ [cytosol]

29. Ethanol reversible transport via diffusion (periplasm)
   Ethanol [periplasm] <=> Ethanol [cytosol]
   Genes: none (spontaneous)

30. Fatty-acid--CoA ligase (isobutanoate transport via vectoral Co-A coupling)
   ATP [cytosol] + CoA [cytosol] + H+ [periplasm] + Isobutyrate [periplasm] => AMP [cytosol] + H+ [cytosol] + Diphosphate [cytosol] + Isobutyryl-CoA [cytosol]

31. Iron(II) transport out via antiport (periplasm)
   Fe2+ [cytosol] + H+ [periplasm] + Potassium [periplasm] => H+ [cytosol] + Potassium [cytosol] + Fe2+ [periplasm]
   Genes: WP_013634888.1 and WP_013634890.1 and WP_013640068.1 and WP_081479235.1

32. Enterochelin transport2 via ABC system periplasm
   ATP [cytosol] + Enterochelin [cytosol] + H2O [cytosol] => ADP [cytosol] + H+ [cytosol] + Phosphate [cytosol] + Enterochelin [periplasm]
   Genes: WP_013640447.1

33. Formamide transport
   Formamide [cytosol] <=> Formamide [periplasm]

34. Sn-glycerol-3-phosphocholine transport via ABC system (periplasm)
   ATP [cytosol] + H2O [cytosol] + Sn-Glycero-3-phosphocholine [periplasm] => ADP [cytosol] + Sn-Glycero-3-phosphocholine [cytosol] + H+ [cytosol] + Phosphate [cytosol]
   Genes: (WP_007422612.1 and WP_007424004.1 and WP_007424005.1 and WP_007424006.1) or (WP_007424004.1 and WP_007424005.1 and WP_007424006.1 and WP_007424007.1)

35. Sn-glycerol-3-phosphoethanolamine transport via ABC system (periplasm)
   ATP [cytosol] + H2O [cytosol] + Sn-Glycero-3-phosphoethanolamine [periplasm] => ADP [cytosol] + Sn-Glycero-3-phosphoethanolamine [cytosol] + H+ [cytosol] + Phosphate [cytosol]
   Genes: (WP_007422612.1 and WP_007424004.1 and WP_007424005.1 and WP_007424006.1) or (WP_007424004.1 and WP_007424005.1 and WP_007424006.1 and WP_007424007.1)

36. Sn-glycerol-3-phosphoglycerol transport via ABC system (periplasm)
   ATP [cytosol] + H2O [cytosol] + Glycerophosphoglycerol [periplasm] => ADP [cytosol] + Glycerophosphoglycerol [cytosol] + H+ [cytosol] + Phosphate [cytosol]
   Genes: (WP_007422612.1 and WP_007424004.1 and WP_007424005.1 and WP_007424006.1) or (WP_007424004.1 and WP_007424005.1 and WP_007424006.1 and WP_007424007.1)

37. D-galactose transport via ABC system (periplasm), EC 3.6.3.17
   ATP [cytosol] + H2O [cytosol] + D-Galactose [periplasm] => ADP [cytosol] + D-Galactose [cytosol] + H+ [cytosol] + Phosphate [cytosol]
   Genes: WP_007424716.1 and WP_012039884.1 and WP_013640604.1 and WP_013640630.1

38. L-galactonate transport via proton symport (periplasm)
   L-Galactonate [periplasm] + H+ [periplasm] => L-Galactonate [cytosol] + H+ [cytosol]
   Genes: WP_013639148.1

39. D-galactose transport in via proton symport (periplasm)
   D-Galactose [periplasm] + H+ [periplasm] => D-Galactose [cytosol] + H+ [cytosol]
   Genes: WP_007424295.1 or WP_039889235.1

40. D-galacturonate transport via proton symport, reversible (periplasm)
   D-Galacturonate [periplasm] + H+ [periplasm] <=> D-Galacturonate [cytosol] + H+ [cytosol]

41. D-glucose transport in via proton symport (periplasm)
   D-Glucose [periplasm] + H+ [periplasm] => D-Glucose [cytosol] + H+ [cytosol]
   Genes: WP_007424295.1 or WP_039889235.1

42. Glycine betaine transport via ABC system (periplasm)
   ATP [cytosol] + H2O [cytosol] + Glycine betaine [periplasm] => ADP [cytosol] + Glycine betaine [cytosol] + H+ [cytosol] + Phosphate [cytosol]
   Genes: WP_007422474.1 and WP_007422475.1 and WP_011941908.1

43. Glycine betaine transport via proton symport (periplasm)
   Glycine betaine [periplasm] + H+ [periplasm] => Glycine betaine [cytosol] + H+ [cytosol]
   Genes: WP_013640582.1

44. Sn-Glycerol 2-phosphate transport via ABC system (periplasm)
   ATP [cytosol] + H2O [cytosol] + Glycerol 2-phosphate [periplasm] => ADP [cytosol] + Glycerol 2-phosphate [cytosol] + H+ [cytosol] + Phosphate [cytosol]
   Genes: (WP_007422612.1 and WP_007424004.1 and WP_007424005.1 and WP_007424006.1) or (WP_007424004.1 and WP_007424005.1 and WP_007424006.1 and WP_007424007.1)

45. Sn-Glycerol 3-phosphate transport via ABC system (periplasm), EC 3.6.3.20
   ATP [cytosol] + H2O [cytosol] + Glycerol 3-phosphate [periplasm] => ADP [cytosol] + Glycerol 3-phosphate [cytosol] + H+ [cytosol] + Phosphate [cytosol]
   Genes: (WP_007422612.1 and WP_007424004.1 and WP_007424005.1 and WP_007424006.1) or (WP_007424004.1 and WP_007424005.1 and WP_007424006.1 and WP_007424007.1)

46. Glycerol transport via channel (periplasm)
   Glycerol [cytosol] <=> Glycerol [periplasm]
   Genes: none (spontaneous)

47. L-gulonate transport
   H+ [periplasm] + L-gulonate [periplasm] <=> H+ [cytosol] + L-gulonate [cytosol]

48. H2O transport via diffusion (periplasm)
   H2O [periplasm] <=> H2O [cytosol]
   Genes: none (spontaneous)

49. Hydrogen transport diffusion (periplasm)
   H2 [periplasm] <=> H2 [cytosol]
   Genes: none (spontaneous)

50. ICITt kt
   H+ [periplasm] + Isocitrate [periplasm] <=> H+ [cytosol] + Isocitrate [cytosol]

51. L-isoleucine transport via ABC system (periplasm)
   ATP [cytosol] + H2O [cytosol] + L-Isoleucine [periplasm] => ADP [cytosol] + H+ [cytosol] + L-Isoleucine [cytosol] + Phosphate [cytosol]
   Genes: (WP_007422458.1 and WP_007422743.1 and WP_013639357.1 and WP_013639358.1 and WP_013641194.1) or (WP_007422743.1 and WP_013639357.1 and WP_013639358.1 and WP_013639359.1 and WP_013639360.1) or (WP_007422743.1 and WP_013639357.1 and WP_013639358.1 and WP_013639360.1 and WP_013641194.1) or (WP_007422799.1 and WP_007423274.1 and WP_007423275.1 and WP_013639357.1 and WP_013639358.1)

52. KDO(2)-lipid IV A transport via ABC system (periplasm)
   ATP [cytosol] + H2O [cytosol] + KDO(2)-lipid IV(A) [cytosol] => ADP [cytosol] + H+ [cytosol] + Phosphate [cytosol] + KDO(2)-lipid IV(A) [periplasm]
   Genes: WP_007424207.1

53. L-leucine transport via ABC system (periplasm)
   ATP [cytosol] + H2O [cytosol] + L-Leucine [periplasm] => ADP [cytosol] + H+ [cytosol] + L-Leucine [cytosol] + Phosphate [cytosol]
   Genes: (WP_007422743.1 and WP_013639357.1 and WP_013639358.1 and WP_013641194.1) or (WP_007422458.1 and WP_007422743.1 and WP_013639357.1 and WP_013639358.1 and WP_013641194.1) or (WP_007422743.1 and WP_013639357.1 and WP_013639358.1 and WP_013639359.1 and WP_013639360.1) or (WP_007422743.1 and WP_013639357.1 and WP_013639358.1 and WP_013639360.1 and WP_013641194.1) or (WP_007422799.1 and WP_007423274.1 and WP_007423275.1 and WP_013639357.1 and WP_013639358.1)

54. L-lysine transport out via proton antiport (cytoplasm to periplasm)
   L-Lysine [cytosol] + H+ [periplasm] => H+ [cytosol] + L-Lysine [periplasm]
   Genes: WP_007424325.1

55. Methanol reversible transport via diffusion (periplasm)
   Methanol [periplasm] <=> Methanol [cytosol]
   Genes: none (spontaneous)

56. Manganese (Mn+2) transport in via proton symport (periplasm)
   H+ [periplasm] + Mn2+ [periplasm] => H+ [cytosol] + Mn2+ [cytosol]
   Genes: WP_007421479.1

57. Nitrogen exchange, diffusion (periplasm)
   Nitrogen [periplasm] <=> Nitrogen [cytosol]

58. Nickel transport out via antiport (periplasm)
   Nickel [cytosol] + H+ [periplasm] + Potassium [periplasm] => H+ [cytosol] + Potassium [cytosol] + Nickel [periplasm]
   Genes: WP_013634888.1 and WP_013634890.1 and WP_013640068.1 and WP_081479235.1

59. Oxaloacetate transport via proton symport 2 H  periplasm
   2 H+ [periplasm] + Oxaloacetate [periplasm] => 2 H+ [cytosol] + Oxaloacetate [cytosol]

60. Oxalate:Formate antiporter (periplasm)
   Formate [cytosol] + Oxalate [periplasm] <=> Oxalate [cytosol] + Formate [periplasm]

61. Phosphatidate transport via ABC system (n-C12:0, periplasm)
   ATP [cytosol] + H2O [cytosol] + 1,2-didodecanoyl-sn-glycerol 3-phosphate [cytosol] => ADP [cytosol] + H+ [cytosol] + Phosphate [cytosol] + 1,2-didodecanoyl-sn-glycerol 3-phosphate [periplasm]
   Genes: WP_007424207.1 or WP_013639254.1

62. Phosphatidate transport via ABC system (n-C14:0, periplasm)
   ATP [cytosol] + H2O [cytosol] + 1,2-ditetradecanoyl-sn-glycerol 3-phosphate [cytosol] => ADP [cytosol] + H+ [cytosol] + Phosphate [cytosol] + 1,2-ditetradecanoyl-sn-glycerol 3-phosphate [periplasm]
   Genes: WP_007424207.1 or WP_013639254.1

63. Phosphatidate transport via ABC system (n-C14:1, periplasm)
   ATP [cytosol] + H2O [cytosol] + 1,2-ditetradec-7-enoyl-sn-glycerol 3-phosphate [cytosol] => ADP [cytosol] + H+ [cytosol] + Phosphate [cytosol] + 1,2-ditetradec-7-enoyl-sn-glycerol 3-phosphate [periplasm]
   Genes: WP_007424207.1 or WP_013639254.1

64. Phosphatidate transport via ABC system (n-C16:0, periplasm)
   ATP [cytosol] + H2O [cytosol] + 1,2-dihexadecanoyl-sn-glycerol 3-phosphate [cytosol] => ADP [cytosol] + H+ [cytosol] + Phosphate [cytosol] + 1,2-dihexadecanoyl-sn-glycerol 3-phosphate [periplasm]
   Genes: WP_007424207.1 or WP_013639254.1

65. Phosphatidate transport via ABC system (n-C16:1, periplasm)
   ATP [cytosol] + H2O [cytosol] + 1,2-dihexadec-9-enoyl-sn-glycerol 3-phosphate [cytosol] => ADP [cytosol] + H+ [cytosol] + Phosphate [cytosol] + 1,2-dihexadec-9-enoyl-sn-glycerol 3-phosphate [periplasm]
   Genes: WP_007424207.1 or WP_013639254.1

66. Phosphatidate transport via ABC system (n-C18:0, periplasm)
   ATP [cytosol] + H2O [cytosol] + 1,2-dioctadecanoyl-sn-glycerol 3-phosphate [cytosol] => ADP [cytosol] + H+ [cytosol] + Phosphate [cytosol] + 1,2-dioctadecanoyl-sn-glycerol 3-phosphate [periplasm]
   Genes: WP_007424207.1 or WP_013639254.1

67. Phosphatidate transport via ABC system (n-C18:1, periplasm)
   ATP [cytosol] + H2O [cytosol] + 1,2-dioctadec-11-enoyl-sn-glycerol 3-phosphate [cytosol] => ADP [cytosol] + H+ [cytosol] + Phosphate [cytosol] + 1,2-dioctadec-11-enoyl-sn-glycerol 3-phosphate [periplasm]
   Genes: WP_007424207.1 or WP_013639254.1

68. Phenylacetic acid transport via sodium symport MSF
   Sodium [periplasm] + Phenylacetic acid [periplasm] <=> Sodium [cytosol] + Phenylacetic acid [cytosol]

69. Phosphatidylethanolamine transport via ABC system (n-C12:0, periplasm)
   ATP [cytosol] + H2O [cytosol] + Phosphatidylethanolamine (didodecanoyl, n-C12:0) [cytosol] => ADP [cytosol] + H+ [cytosol] + Phosphate [cytosol] + Phosphatidylethanolamine (didodecanoyl, n-C12:0) [periplasm]
   Genes: WP_007424207.1 or WP_013639254.1

70. Phosphatidylethanolamine transport via ABC system (n-C14:0, periplasm)
   ATP [cytosol] + H2O [cytosol] + Phosphatidylethanolamine (ditetradecanoyl, n-C14:0) [cytosol] => ADP [cytosol] + H+ [cytosol] + Phosphate [cytosol] + Phosphatidylethanolamine (ditetradecanoyl, n-C14:0) [periplasm]
   Genes: WP_007424207.1 or WP_013639254.1

71. Phosphatidylethanolamine transport via ABC system (n-C14:1, periplasm)
   ATP [cytosol] + H2O [cytosol] + Phosphatidylethanolamine (ditetradec-7-enoyl, n-C14:1) [cytosol] => ADP [cytosol] + H+ [cytosol] + Phosphate [cytosol] + Phosphatidylethanolamine (ditetradec-7-enoyl, n-C14:1) [periplasm]
   Genes: WP_007424207.1 or WP_013639254.1

72. Phosphatidylethanolamine transport via ABC system (n-C16:0, periplasm)
   ATP [cytosol] + H2O [cytosol] + Phosphatidylethanolamine (dihexadecanoyl, n-C16:0) [cytosol] => ADP [cytosol] + H+ [cytosol] + Phosphate [cytosol] + Phosphatidylethanolamine (dihexadecanoyl, n-C16:0) [periplasm]
   Genes: WP_007424207.1 or WP_013639254.1

73. Phosphatidylethanolamine transport via ABC system (n-C16:1, periplasm)
   ATP [cytosol] + H2O [cytosol] + Phosphatidylethanolamine (dihexadec-9enoyl, n-C16:1) [cytosol] => ADP [cytosol] + H+ [cytosol] + Phosphate [cytosol] + Phosphatidylethanolamine (dihexadec-9enoyl, n-C16:1) [periplasm]
   Genes: WP_007424207.1 or WP_013639254.1

74. Phosphatidylethanolamine transport via ABC system (n-C18:0, periplasm)
   ATP [cytosol] + H2O [cytosol] + Phosphatidylethanolamine (dioctadecanoyl, n-C18:0) [cytosol] => ADP [cytosol] + H+ [cytosol] + Phosphate [cytosol] + Phosphatidylethanolamine (dioctadecanoyl, n-C18:0) [periplasm]
   Genes: WP_007424207.1 or WP_013639254.1

75. Phosphatidylethanolamine transport via ABC system (n-C18:1, periplasm)
   ATP [cytosol] + H2O [cytosol] + Phosphatidylethanolamine (dioctadec-11-enoyl, n-C18:1) [cytosol] => ADP [cytosol] + H+ [cytosol] + Phosphate [cytosol] + Phosphatidylethanolamine (dioctadec-11-enoyl, n-C18:1) [periplasm]
   Genes: WP_007424207.1 or WP_013639254.1

76. Phosphatidylglycerol transport via ABC system (n-C12:0, periplasm)
   ATP [cytosol] + H2O [cytosol] + Phosphatidylglycerol (didodecanoyl, n-C12:0) [cytosol] => ADP [cytosol] + H+ [cytosol] + Phosphate [cytosol] + Phosphatidylglycerol (didodecanoyl, n-C12:0) [periplasm]
   Genes: WP_007424207.1 or WP_013639254.1

77. Phosphatidylglycerol transport via ABC system (n-C14:0, periplasm)
   ATP [cytosol] + H2O [cytosol] + Phosphatidylglycerol (ditetradecanoyl, n-C14:0) [cytosol] => ADP [cytosol] + H+ [cytosol] + Phosphate [cytosol] + Phosphatidylglycerol (ditetradecanoyl, n-C14:0) [periplasm]
   Genes: WP_007424207.1 or WP_013639254.1

78. Phosphatidylglycerol transport via ABC system (n-C14:1, periplasm)
   ATP [cytosol] + H2O [cytosol] + Phosphatidylglycerol (ditetradec-7-enoyl, n-C14:1) [cytosol] => ADP [cytosol] + H+ [cytosol] + Phosphate [cytosol] + Phosphatidylglycerol (ditetradec-7-enoyl, n-C14:1) [periplasm]
   Genes: WP_007424207.1 or WP_013639254.1

79. Phosphatidylglycerol transport via ABC system (n-C16:0, periplasm)
   ATP [cytosol] + H2O [cytosol] + Phosphatidylglycerol (dihexadecanoyl, n-C16:0) [cytosol] => ADP [cytosol] + H+ [cytosol] + Phosphate [cytosol] + Phosphatidylglycerol (dihexadecanoyl, n-C16:0) [periplasm]
   Genes: WP_007424207.1 or WP_013639254.1

80. Phosphatidylglycerol transport via ABC system (n-C16:1, periplasm)
   ATP [cytosol] + H2O [cytosol] + Phosphatidylglycerol (dihexadec-9-enoyl, n-C16:1) [cytosol] => ADP [cytosol] + H+ [cytosol] + Phosphate [cytosol] + Phosphatidylglycerol (dihexadec-9-enoyl, n-C16:1) [periplasm]
   Genes: WP_007424207.1 or WP_013639254.1

81. Phosphatidylglycerol transport via ABC system (n-C18:0, periplasm)
   ATP [cytosol] + H2O [cytosol] + Phosphatidylglycerol (dioctadecanoyl, n-C18:0) [cytosol] => ADP [cytosol] + H+ [cytosol] + Phosphate [cytosol] + Phosphatidylglycerol (dioctadecanoyl, n-C18:0) [periplasm]
   Genes: WP_007424207.1 or WP_013639254.1

82. Phosphatidylglycerol transport via ABC system (n-C18:1, periplasm)
   ATP [cytosol] + H2O [cytosol] + Phosphatidylglycerol (dioctadec-11-enoyl, n-C18:1) [cytosol] => ADP [cytosol] + H+ [cytosol] + Phosphate [cytosol] + Phosphatidylglycerol (dioctadec-11-enoyl, n-C18:1) [periplasm]
   Genes: WP_007424207.1 or WP_013639254.1

83. Phosphatidylglycerophosphate transport via ABC system (n-C12:0, periplasm)
   ATP [cytosol] + H2O [cytosol] + Phosphatidylglycerophosphate (didodecanoyl, n-C12:0) [cytosol] => ADP [cytosol] + H+ [cytosol] + Phosphate [cytosol] + Phosphatidylglycerophosphate (didodecanoyl, n-C12:0) [periplasm]
   Genes: WP_007424207.1 or WP_013639254.1

84. Phosphatidylglycerophosphate transport via ABC system (n-C14:0, periplasm)
   ATP [cytosol] + H2O [cytosol] + Phosphatidylglycerophosphate (ditetradecanoyl, n-C14:0) [cytosol] => ADP [cytosol] + H+ [cytosol] + Phosphate [cytosol] + Phosphatidylglycerophosphate (ditetradecanoyl, n-C14:0) [periplasm]
   Genes: WP_007424207.1 or WP_013639254.1

85. Phosphatidylglycerophosphate transport via ABC system (n-C14:1, periplasm)
   ATP [cytosol] + H2O [cytosol] + Phosphatidylglycerophosphate (ditetradec-7-enoyl, n-C14:1) [cytosol] => ADP [cytosol] + H+ [cytosol] + Phosphate [cytosol] + Phosphatidylglycerophosphate (ditetradec-7-enoyl, n-C14:1) [periplasm]
   Genes: WP_007424207.1 or WP_013639254.1

86. Phosphatidylglycerophosphate transport via ABC system (n-C16:0, periplasm)
   ATP [cytosol] + H2O [cytosol] + Phosphatidylglycerophosphate (dihexadecanoyl, n-C16:0) [cytosol] => ADP [cytosol] + H+ [cytosol] + Phosphate [cytosol] + Phosphatidylglycerophosphate (dihexadecanoyl, n-C16:0) [periplasm]
   Genes: WP_007424207.1 or WP_013639254.1

87. Phosphatidylglycerophosphate transport via ABC system (n-C16:1, periplasm)
   ATP [cytosol] + H2O [cytosol] + Phosphatidylglycerophosphate (dihexadec-9-enoyl, n-C16:1) [cytosol] => ADP [cytosol] + H+ [cytosol] + Phosphate [cytosol] + Phosphatidylglycerophosphate (dihexadec-9-enoyl, n-C16:1) [periplasm]
   Genes: WP_007424207.1 or WP_013639254.1

88. Phosphatidylglycerophosphate transport via ABC system (n-C18:0, periplasm)
   ATP [cytosol] + H2O [cytosol] + Phosphatidylglycerophosphate (dioctadecanoyl, n-C18:0) [cytosol] => ADP [cytosol] + H+ [cytosol] + Phosphate [cytosol] + Phosphatidylglycerophosphate (dioctadecanoyl, n-C18:0) [periplasm]
   Genes: WP_007424207.1 or WP_013639254.1

89. Phosphatidylglycerophosphate transport via ABC system (n-C18:1, periplasm)
   ATP [cytosol] + H2O [cytosol] + Phosphatidylglycerophosphate (dioctadec-11-enoyl, n-C18:1) [cytosol] => ADP [cytosol] + H+ [cytosol] + Phosphate [cytosol] + Phosphatidylglycerophosphate (dioctadec-11-enoyl, n-C18:1) [periplasm]
   Genes: WP_007424207.1 or WP_013639254.1

90. L-phenylalanine reversible transport via proton symport (periplasm)
   H+ [periplasm] + L-Phenylalanine [periplasm] <=> H+ [cytosol] + L-Phenylalanine [cytosol]
   Genes: WP_041665345.1

91. Na+/Propionate symporter (periplasm)
   Sodium [periplasm] + Propionate (n-C3:0) [periplasm] => Sodium [cytosol] + Propionate (n-C3:0) [cytosol]

92. L-proline transport via ABC system (periplasm)
   ATP [cytosol] + H2O [cytosol] + L-Proline [periplasm] => ADP [cytosol] + H+ [cytosol] + Phosphate [cytosol] + L-Proline [cytosol]
   Genes: WP_007422474.1 and WP_007422475.1 and WP_011941908.1

93. L-proline reversible transport via proton symport (periplasm)
   H+ [periplasm] + L-Proline [periplasm] <=> H+ [cytosol] + L-Proline [cytosol]
   Genes: WP_013640582.1

94. L-Prolinylglycine (Pro-Gly) transport via ABC system (periplasm)
   ATP [cytosol] + H2O [cytosol] + L-Prolinylglycine [periplasm] => ADP [cytosol] + H+ [cytosol] + Phosphate [cytosol] + L-Prolinylglycine [cytosol]

95. D-ribose transport via ABC system (periplasm), EC 3.6.3.17
   ATP [cytosol] + H2O [cytosol] + D-Ribose [periplasm] => ADP [cytosol] + H+ [cytosol] + Phosphate [cytosol] + D-Ribose [cytosol]
   Genes: WP_013640900.1 or (WP_007422123.1 and WP_007423380.1 and WP_013639975.1) or (WP_007422123.1 and WP_013639492.1 and WP_013639975.1) or (WP_007422123.1 and WP_013639597.1 and WP_013639975.1) or (WP_007424716.1 and WP_012039884.1 and WP_013640604.1) or (WP_007424716.1 and WP_012039884.1 and WP_013640604.1 and WP_013640630.1) or (WP_007424742.1 and WP_012039884.1 and WP_013640602.1 and WP_013640604.1)

96. Salmochelin S4 transport via ABC system periplasm
   ATP [cytosol] + H2O [cytosol] + Salmochelin-S4 [cytosol] => ADP [cytosol] + H+ [cytosol] + Phosphate [cytosol] + Salmochelin-S4 [periplasm]
   Genes: WP_013640447.1

97. Shikimate transport in via proton symport (periplasm)
   H+ [periplasm] + Shikimate [periplasm] => H+ [cytosol] + Shikimate [cytosol]
   Genes: WP_013640582.1

98. D Tartrate facilitated transport periplasm
   D-tartrate [periplasm] <=> D-tartrate [cytosol]

99. Taurine transport via ABC system (periplasm), EC 3.6.3.36
   ATP [cytosol] + H2O [cytosol] + Taurine [periplasm] => ADP [cytosol] + H+ [cytosol] + Phosphate [cytosol] + Taurine [cytosol]

100. Toluene transport via diffusion
   Toluene [periplasm] <=> Toluene [cytosol]

101. L-tyrosine reversible transport via proton symport (periplasm)
   H+ [periplasm] + L-Tyrosine [periplasm] <=> H+ [cytosol] + L-Tyrosine [cytosol]
   Genes: WP_041665345.1

102. UHBZ1t LPAREN pp RPAREN
   H+ [periplasm] + 4-Hydroxybenzoate [periplasm] <=> 4-Hydroxybenzoate [cytosol] + H+ [cytosol]

103. L-valine transport via ABC system (periplasm)
   ATP [cytosol] + H2O [cytosol] + L-Valine [periplasm] => ADP [cytosol] + H+ [cytosol] + Phosphate [cytosol] + L-Valine [cytosol]
   Genes: (WP_007422458.1 and WP_007422743.1 and WP_013639357.1 and WP_013639358.1 and WP_013641194.1) or (WP_007422743.1 and WP_013639357.1 and WP_013639358.1 and WP_013639359.1 and WP_013639360.1) or (WP_007422743.1 and WP_013639357.1 and WP_013639358.1 and WP_013639360.1 and WP_013641194.1) or (WP_007422799.1 and WP_007423274.1 and WP_007423275.1 and WP_013639357.1 and WP_013639358.1)

104. D-xylose transport via ABC system (periplasm)
   ATP [cytosol] + H2O [cytosol] + D-Xylose [periplasm] => ADP [cytosol] + H+ [cytosol] + Phosphate [cytosol] + D-Xylose [cytosol]
   Genes: (WP_007421964.1 and WP_013639492.1 and WP_013640470.1) or (WP_007421964.1 and WP_013640103.1 and WP_013640470.1)

105. D-xylose transport in via proton symport (periplasm)
   H+ [periplasm] + D-Xylose [periplasm] => H+ [cytosol] + D-Xylose [cytosol]
   Genes: WP_013639999.1

106. Zinc transport out via antiport (periplasm)
   Zinc [cytosol] + H+ [periplasm] + Potassium [periplasm] => H+ [cytosol] + Potassium [cytosol] + Zinc [periplasm]
   Genes: WP_013634888.1 and WP_013634890.1 and WP_013640068.1 and WP_081479235.1

107. D-carnitine outward transport (H+ antiport)
   D-Carnitine [periplasm] + H+ [periplasm] <=> D-Carnitine [cytosol] + H+ [cytosol]
   Genes: WP_013640582.1

108. L-carnitine/D-carnitine antiporter (periplasm)
   D-Carnitine [cytosol] + L-Carnitine [periplasm] => L-Carnitine [cytosol] + D-Carnitine [periplasm]

109. L-cysteine uptake via ABC system (periplasm), EC 3.6.3.21
   ATP [cytosol] + H2O [cytosol] + L-Cysteine [periplasm] => ADP [cytosol] + L-Cysteine [cytosol] + H+ [cytosol] + Phosphate [cytosol]
   Genes: WP_007423018.1 and WP_007423511.1 and WP_013639843.1

110. L-cysteine export via facilitated transport
   L-Cysteine [cytosol] => L-Cysteine [periplasm]
   Genes: WP_013640876.1

111. Indole transport via proton symport, irreversible (periplasm)
   H+ [cytosol] + Indole [cytosol] => H+ [periplasm] + Indole [periplasm]
   Genes: WP_013639215.1 or WP_013640931.1 or (WP_013639215.1 and WP_013640930.1)

112. Indole transport via proton symport, reversible (periplasm)
   H+ [periplasm] + Indole [periplasm] <=> H+ [cytosol] + Indole [cytosol]

113. Lactose transport via proton aniport (periplasm)
   Lactose [cytosol] + H+ [periplasm] => H+ [cytosol] + Lactose [periplasm]
   Genes: WP_013640855.1

114. Lactose transport via proton symport (periplasm)
   H+ [periplasm] + Lactose [periplasm] <=> H+ [cytosol] + Lactose [cytosol]

115. Melibiose transport in via symport (periplasm)
   H+ [periplasm] + Melibiose [periplasm] => H+ [cytosol] + Melibiose [cytosol]
   Genes: WP_013640118.1

116. Melibiose transport in via antiport (periplasm)
   Melibiose [cytosol] + H+ [periplasm] => H+ [cytosol] + Melibiose [periplasm]
   Genes: WP_013640855.1

117. L-threonine transport via ABC system (periplasm)
   ATP [cytosol] + H2O [cytosol] + L-Threonine [periplasm] => ADP [cytosol] + H+ [cytosol] + Phosphate [cytosol] + L-Threonine [cytosol]
   Genes: (WP_007422458.1 and WP_007422743.1 and WP_013639357.1 and WP_013639358.1 and WP_013641194.1) or (WP_007422743.1 and WP_013639357.1 and WP_013639358.1 and WP_013639359.1 and WP_013639360.1) or (WP_007422743.1 and WP_013639357.1 and WP_013639358.1 and WP_013639360.1 and WP_013641194.1)

118. L-threonine efflux transport via proton antiport (periplasm)
   L-Threonine [cytosol] + H+ [periplasm] => H+ [cytosol] + L-Threonine [periplasm]
   Genes: WP_011942087.1

Subsystem: Transport, Inner Membrane